One subsystem of EMBL GEMs Beijerinckia mobilis UQM 1969, a genome-scale metabolic model of Beijerinckia mobilis UQM 1969: 15 reactions and 11 genes.
The model file names no subsystems; reactions are grouped by the subsystem or pathway that their identifiers have in BiGG, VMH, KEGG or MetaCyc, so a group may be only a fragment of its pathway.

1. Glycolaldehyde dehydrogenase, EC 1.2.1.21
   Glycolaldehyde + H2O + Nicotinamide adenine dinucleotide → Glycolate + 2 H+ + Nicotinamide adenine dinucleotide - reduced  (cytosol)
   Genes: WP_034995716.1

2. 2-amino-4-hydroxy-6-hydroxymethyldihydropteridine diphosphokinase
   ATP + 2 Amino 4 hydroxy 6 hydroxymethyl 7 8 dihydropteridine → AMP + H+ + 2 Amino 4 hydroxy 6 hydroxymethyl 7 8 dihydropteridine diphosphate  (cytosol)
   Genes: WP_034992036.1

3. Dihydropteroate synthase, EC 2.5.1.15
   4-Aminobenzoate + 2 Amino 4 hydroxy 6 hydroxymethyl 7 8 dihydropteridine diphosphate → Dihydropteroate + Diphosphate  (cytosol)
   Genes: WP_084704897.1

4. Methylenetetrahydrofolate dehydrogenase (NADP), EC 1.5.1.5
   5,10-Methylenetetrahydrofolate + Nicotinamide adenine dinucleotide phosphate ⇌ 5,10-Methenyltetrahydrofolate + Nicotinamide adenine dinucleotide phosphate - reduced  (cytosol)
   Genes: WP_084705007.1

5. Methenyltetrahydrofolate cyclohydrolase, EC 3.5.4.9
   H2O + 5,10-Methenyltetrahydrofolate ⇌ 10-Formyltetrahydrofolate + H+  (cytosol)
   Genes: WP_034996660.1 or WP_084705007.1

6. Formyltetrahydrofolate deformylase, EC 3.5.1.10
   10-Formyltetrahydrofolate + H2O → Formate + H+ + 5,6,7,8-Tetrahydrofolate  (cytosol)
   Genes: WP_034997344.1

7. Formate-tetrahydrofolate ligase, EC 6.3.4.3
   ATP + Formate + 5,6,7,8-Tetrahydrofolate → 10-Formyltetrahydrofolate + ADP + Phosphate  (cytosol)
   Genes: WP_034996660.1

8. Tetrahydrofolate aminomethyltransferase, EC 2.1.2.10
   H2O + 5,10-Methenyltetrahydrofolate → 5-Formyltetrahydrofolate + H+  (cytosol)
   Genes: WP_034995185.1

9. 5 formethyltetrahydrofolate cyclo ligase, EC 6.3.3.2
   5-Formyltetrahydrofolate + ATP → ADP + 5,10-Methenyltetrahydrofolate + Phosphate  (cytosol)
   Genes: WP_034999572.1

10. 5-Formyltetrahydrofolate, EC 2.1.2.5
   5-Formyltetrahydrofolate + L-Glutamate + H+ → 5,6,7,8-Tetrahydrofolate + N-Formyl-L-glutamate  (cytosol)

11. Methylenetetrahydrofolate dehydrogenase  NAD, EC 1.5.1.15
   5,10-Methylenetetrahydrofolate + Nicotinamide adenine dinucleotide → 5,10-Methenyltetrahydrofolate + Nicotinamide adenine dinucleotide - reduced  (cytosol)
   Genes: WP_034994456.1

12. 5,10-methylenetetrahydrofolate reductase (NADH), EC 1.5.1.20
   2 H+ + 5,10-Methylenetetrahydrofolate + Nicotinamide adenine dinucleotide - reduced → 5-Methyltetrahydrofolate + Nicotinamide adenine dinucleotide  (cytosol)
   Genes: WP_084704686.1

13. 5,10-methylenetetrahydrofolate reductase (NADH), EC 1.5.1.20
   H+ + 5,10-Methylenetetrahydrofolate + Nicotinamide adenine dinucleotide - reduced → 5-Methyltetrahydrofolate + Nicotinamide adenine dinucleotide  (cytosol)
   Genes: WP_084704686.1

14. Dihydrofolate reductase
   7,8-Dihydrofolate + Nicotinamide adenine dinucleotide phosphate ⇌ Nicotinamide adenine dinucleotide phosphate - reduced + Folate  (cytosol)

15. Folate reductase, EC 1.5.1.3
   Nicotinamide adenine dinucleotide phosphate - reduced + Folate → 7,8-Dihydrofolate + Nicotinamide adenine dinucleotide phosphate  (cytosol)
   Genes: WP_084705106.1

Genes: WP_084704897.1, WP_084705106.1, WP_034999572.1, WP_034997344.1, WP_034996660.1, WP_034995716.1, WP_034992036.1, WP_084705007.1, WP_034994456.1, WP_084704686.1, WP_034995185.1

Subsystem: Folate Metabolism